MRPS27: predicted functional interactions
Reactome functional interaction network. Organism: Homo sapiens.

MRPS27 has a predicted functional interaction (classifier score) with MTG1 (0.90), TACO1 (0.90).